Organism: Thauera humireducens. Proteins placed by automatic annotation (unreviewed entries).

Sub-pathway: D-alanine from L-alanine
Step 1 of 1: alanine racemase (EC 5.1.1.1). Genes: alr (AC731_015055, A0A127K886)
  L-alanine = D-alanine [RHEA:20249]

Pathway: D-alanine biosynthesis (amino-acid biosynthesis) in Thauera humireducens.
